Ligases: forming carbon-oxygen bonds (EC 6.1) in the metabolic network rhea_VIBCH of Vibrio cholerae serotype O1 (strain ATCC 39315 / El Tor Inaba N16961)

- tyrosine--tRNA ligase: tRNA(Tyr) + ATP + L-tyrosine <=> diphosphate + AMP + L-Tyrosyl-tRNA(Tyr) [generic compartment 1]. Genes: VC_0465 or VC_0631. EC 6.1.1.1
- valine--tRNA ligase: tRNA(Val) + L-valine + ATP <=> diphosphate + AMP + L-Valyl-tRNA(Val) [generic compartment 1]. Genes: VC_2503. EC 6.1.1.9
- isoleucine--tRNA ligase: tRNA(Ile) + L-isoleucine + ATP <=> diphosphate + AMP + L-Isoleucyl-tRNA(Ile) [generic compartment 1]. Genes: VC_0682. EC 6.1.1.5
- asparagine--tRNA ligase: tRNA(Asn) + L-asparagine + ATP <=> diphosphate + AMP + L-Asparaginyl-tRNA(Asn) [generic compartment 1]. Genes: VC_1297. EC 6.1.1.22
- leucine--tRNA ligase: tRNA(Leu) + L-leucine + ATP <=> diphosphate + AMP + L-Leucyl-tRNA(Leu) [generic compartment 1]. Genes: VC_0956. EC 6.1.1.4
- serine--tRNA ligase: tRNA(Ser) + ATP + L-serine <=> L-seryl-tRNA(Ser) + diphosphate + AMP [generic compartment 1]. Genes: VC_1110. EC 6.1.1.11
- alanine--tRNA ligase: tRNA(Ala) + L-alanine + ATP <=> diphosphate + AMP + L-Alanyl-tRNA(Ala) [generic compartment 1]. Genes: VC_0545. EC 6.1.1.7
- methionine--tRNA ligase: tRNA(Met) + ATP + L-methionine <=> diphosphate + AMP + L-Methionyl-tRNA (Met) [generic compartment 1]. Genes: VC_1036. EC 6.1.1.10
- proline--tRNA ligase: tRNA(Pro) + L-proline + ATP <=> diphosphate + AMP + L-Prolyl-tRNA(Pro) [generic compartment 1]. Genes: VC_0875. EC 6.1.1.15
- glycine--tRNA ligase: tRNA(Gly) + ATP + glycine <=> diphosphate + AMP + Glycyl-tRNA(Gly) [generic compartment 1]. Genes: VC_0021 or VC_0020. EC 6.1.1.14
- histidine--tRNA ligase: tRNA(His) + L-histidine + ATP <=> diphosphate + AMP + L-Histidyl-tRNA(His) [generic compartment 1]. Genes: VC_0760. EC 6.1.1.21
- cysteine--tRNA ligase: tRNA(Cys) + ATP + L-cysteine <=> diphosphate + AMP + L-Cysteinyl-tRNA(Cys) [generic compartment 1]. Genes: VC_1848. EC 6.1.1.16
- phenylalanine--tRNA ligase: tRNA(Phe) + ATP + L-phenylalanine <=> diphosphate + AMP + L-Phenylalanyl-tRNA(Phe) [generic compartment 1]. Genes: VC_1219 or VC_1220. EC 6.1.1.20
- aspartate--tRNA ligase: tRNA(Asp) + L-aspartate + ATP <=> diphosphate + AMP + L-Aspartyl-tRNA(Asp) [generic compartment 1]. Genes: VC_1166. EC 6.1.1.12
- glutamine--tRNA ligase: tRNA(Gln) + ATP + L-glutamine <=> diphosphate + AMP + L-Glutaminyl-tRNA(Gln) [generic compartment 1]. Genes: VC_0997. EC 6.1.1.18
- arginine--tRNA ligase: tRNA(Arg) + ATP + L-arginine <=> diphosphate + AMP + L-Arginyl-tRNA(Arg) [generic compartment 1]. Genes: VC_2074. EC 6.1.1.19
- lysine--tRNA ligase: L-lysyl-tRNA(Lys) + diphosphate + AMP <=> tRNA(Lys) + L-lysine + ATP [generic compartment 1]. Genes: VC_0664. EC 6.1.1.6
- glutamate--tRNA ligase: tRNA(Glu) + ATP + L-glutamate <=> diphosphate + AMP + L-Glutamyl-tRNA(Glu) [generic compartment 1]. Genes: VC_2214. EC 6.1.1.17
- tryptophan--tRNA ligase: tRNA(Trp) + L-tryptophan + ATP <=> diphosphate + AMP + L-Tryptophanyl-tRNA(Trp) [generic compartment 1]. Genes: VC_2623. EC 6.1.1.2
- threonine--tRNA ligase: tRNA(Thr) + ATP + L-threonine <=> diphosphate + AMP + L-Threonyl-tRNA(Thr) [generic compartment 1]. Genes: VC_A0287. EC 6.1.1.3
- serine--tRNA ligase: tRNA(Sec) + ATP + L-serine <=> L-seryl-tRNA(Sec) + diphosphate + AMP [generic compartment 1]. Genes: VC_1110. EC 6.1.1.11
